DUMP biosynthesis in Nesterenkonia sedimenti

Class: Pyrimidine metabolism. Proteins placed by automatic annotation (unreviewed entries).

Sub-pathway: dUMP from dCTP
Step 1 of 1: dCTP deaminase (dUMP-forming) (EC 3.5.4.30). Genes: dcd (HGQ17_05035, A0A7X8YDN7)
  dCTP + 2 H2O = dUMP + NH4(+) + diphosphate [RHEA:19205]

Sub-pathway: dUMP from dCTP (dUTP route)
Step 2 of 2: dUTP diphosphatase (EC 3.6.1.23). Genes: dut (HGQ17_01945, A0A7X8YCN9)
  dUTP + H2O = dUMP + diphosphate + H(+) [RHEA:10248]
